Lipoprotein biosynthesis (N-acyl transfer) in Pandoraea anhela

Class: Protein modification. Proteins placed by automatic annotation (unreviewed entries).

Member: apolipoprotein N-acyltransferase (EC 2.3.1.269). Genes: lnt (PAN31108_04088, A0A5E4XUL0)
  N-terminal S-1,2-diacyl-sn-glyceryl-L-cysteinyl-[lipoprotein] + a glycerophospholipid = N-acyl-S-1,2-diacyl-sn-glyceryl-L-cysteinyl-[lipoprotein] + a 2-acyl-sn-glycero-3-phospholipid + H(+) [RHEA:48228]
